One subsystem of Gut microbiome atlas model msp_1157, a genome-scale metabolic model of unclassified RF39 Mollicutes (metagenomic species pangenome msp_1157): 28 reactions.
The model file names no subsystems; reactions are grouped by the subsystem or pathway that their identifiers have in BiGG, VMH, KEGG or MetaCyc, so a group may be only a fragment of its pathway.

1. Cytidine-5'-monophosphate phosphoribo(deoxyribo)hydrolase, EC 3.2.2.10
   H2O + CMP <=> ribose-5-phosphate + Cytosine  (cytosol)

2. Cytidine:orthophosphate alpha-D-ribosyltransferase, EC 2.4.2.2
   Phosphate + H+ + Cytidine <=> Cytosine + Ribose 1-phosphate  (cytosol)

3. Uridine:orthophosphate ribosyltransferase, EC 2.4.2.2, 2.4.2.3
   Phosphate + H+ + Uridine <=> Uracil + Ribose 1-phosphate  (cytosol)

4. deoxyuridine:orthophosphate 2-deoxy-D-ribosyltransferase, EC 2.4.2.1, 2.4.2.4, 2.4.2.23, 2.4.2.2
   Phosphate + H+ + Deoxyuridine <=> Uracil + deoxyribose-1-phosphate  (cytosol)

5. Thymidine:orthophosphate deoxyribosyltransferase, EC 2.4.2.4
   Phosphate + H+ + Thymidine <=> Thymine + deoxyribose-1-phosphate  (cytosol)

6. ATP:CMP phosphotransferase, EC 2.7.4.14
   ATP + CMP <=> ADP + CDP  (cytosol)

7. ATP:cytidine 5'-phosphotransferase, EC 2.7.1.48
   ATP + Cytidine => ADP + CMP  (cytosol)

8. UTP:cytidine 5'-phosphotransferase, EC 2.7.1.48
   UTP + Cytidine => UDP + CMP  (cytosol)

9. GTP:cytidine 5'-phosphotransferase, EC 2.7.1.48
   GTP + Cytidine => GDP + CMP  (cytosol)

10. UTP:ammonia ligase(ADP-forming), EC 6.3.4.2
   H2O + ATP + L-Glutamine + UTP => ADP + Phosphate + L-Glutamate + CTP + 2 H+  (cytosol)

11. ITP:cytidine 5'-phosphotransferase, EC 2.7.1.48
   ITP + Cytidine => CMP + IDP  (cytosol)

12. ATP:uridine 5'-phosphotransferase, EC 2.7.1.48
   ATP + Uridine => ADP + UMP  (cytosol)

13. ATP:nucleoside-phosphate phosphotransferase, EC 2.7.4.4, 2.7.4.14, 2.7.4.22, 2.7.4.-
   ATP + UMP <=> ADP + UDP  (cytosol)

14. UTP:uridine 5'-phosphotransferase, EC 2.7.1.48
   UTP + Uridine => UDP + UMP  (cytosol)

15. GTP:uridine 5'-phosphotransferase, EC 2.7.1.48
   GTP + Uridine => GDP + UMP  (cytosol)

16. ITP:uridine 5'-phosphotransferase, EC 2.7.1.48
   ITP + Uridine => IDP + UMP  (cytosol)

17. Carbamoyl-phosphate:L-aspartate carbamoyltransferase, EC 2.1.3.2
   L-Aspartate + Carbamoylphosphate => Phosphate + 2 H+ + N-Carbamoyl-L-aspartate  (cytosol)

18. (S)-Dihydroorotate:(acceptor) oxidoreductase, EC 1.3.1.14, 1.3.99.11, 1.3.3.2
   NADH + H+ + Orotate => NAD + S-Dihydroorotate  (cytosol)

19. dGTP:uridine 5'-phosphotransferase, EC 2.7.1.48
   dGTP + Uridine => UMP + dGDP  (cytosol)

20. dGTP:cytidine 5'-phosphotransferase, EC 2.7.1.48
   dGTP + Cytidine => CMP + dGDP  (cytosol)

21. ATP:dTMP phosphotransferase, EC 2.7.4.12, 2.7.4.9
   ATP + dTMP <=> ADP + dTDP  (cytosol)

22. ATP:deoxyuridine 5'-phosphotransferase, EC 2.7.1.21
   ATP + Deoxyuridine => ADP + dUMP  (cytosol)

23. ATP:dTMP phosphotransferase, EC 2.7.4.4, 2.7.4.9
   ATP + dUMP <=> ADP + dUDP  (cytosol)

24. Ribonucleotide reductase: UTP, EC 1.17.4.2
   UTP + trdrd => H2O + dUTP + trdox  (cytosol)

25. dUTP nucleotidohydrolase, EC 3.6.1.19, 3.6.1.23
   H2O + dUTP => PPi + dUMP  (cytosol)

26. dUTP:uridine 5'-phosphotransferase, EC 2.7.1.48
   Uridine + dUTP => UMP + dUDP  (cytosol)

27. dUTP:cytidine 5'-phosphotransferase, EC 2.7.1.48
   dUTP + Cytidine => CMP + dUDP  (cytosol)

28. TRDR, EC 1.6.4.5, 1.8.1.9
   NADP + trdrd => NADPH + H+ + trdox  (cytosol)

Subsystem: Pyrimidine metabolism